Organism: Miscanthus sinensis
Source: MapMan bin assignment (PLAZA 5.0)

Genes assigned to this bin (3):
- Misin16G110200
- Misin04G407400
- MisinT102100

MapMan bin: Nucleotide metabolism > purines > GMP biosynthesis > AMP deaminase activities > membrane-associated AMP deaminase (FAC1)
Identifier: 6.1.2.1.1
Parent bin: Nucleotide metabolism > purines > GMP biosynthesis > AMP deaminase activities
